Peribacillus muralis A03

Carbohydrate-active enzymes of this genome, by CAZy family (locus or protein name [GenBank protein]).
Taxonomy ID: 264697
Lineage: cellular organisms; Bacteria; Bacillati; Bacillota; Bacilli; Caryophanales; Bacillaceae; Peribacillus
Glycoside Hydrolases (GH) in 62 proteins; GlycosylTransferases (GT) in 43 proteins; Carbohydrate Esterases (CE) in 10 proteins; Carbohydrate-Binding Modules (CBM) in 30 proteins

GH1
  GW626_09665 [XHU85358.1]
  GW626_09640 [XHU82845.1]
  GW626_01590 [XHU81404.1]
  GW626_12005 (LacG) [XHU83274.1]
GH2
  GW626_19205 [XHU84568.1]
GH2+CBMnc
  GW626_17745 [XHU84319.1]
GH3
  GW626_20210 [XHU84728.1]
  GW626_09885 [XHU82890.1]
GH4
  GW626_06400 [XHU82265.1]
  GW626_09120 [XHU82756.1]
  GW626_05330 [XHU82066.1]
  GW626_08260 [XHU82606.1]
  GW626_12755 [XHU83416.1]
GH5
  GW626_09250 [XHU85348.1]
GH13
  GW626_08385 [XHU82626.1]
  GW626_11960 [XHU83267.1]
  GW626_05650 [XHU82128.1]
  GW626_06135 [XHU82217.1]
  GW626_08710 (TreC) [XHU82682.1]
  GW626_05645 [XHU82127.1]
  GW626_22630 [XHU85163.1]
  GW626_08425 [XHU82633.1]
  GW626_10090 [XHU82926.1]
GH14+CBM20
  GW626_10705 [XHU83040.1]
GH15
  GW626_11260 [XHU83135.1]
GH23
  GW626_05865 [XHU85291.1]
  GW626_10805 [XHU85371.1]
GH25+CBM50
  GW626_08535 [XHU82650.1]
GH32
  GW626_10675 [XHU83034.1]
  GW626_10100 [XHU82928.1]
  GW626_12690 [XHU83405.1]
GH35
  GW626_12580 [XHU83386.1]
GH36
  GW626_12575 [XHU83385.1]
GH38
  GW626_04310 [XHU81889.1]
  GW626_08910 [XHU82719.1]
  GW626_01540 [XHU81396.1]
  GW626_01560 [XHU81400.1]
  GW626_08415 [XHU82631.1]
GH42
  GW626_12570 [XHU83384.1]
GH43+CBM35
  GW626_03235 [XHU81709.1]
GH53+CBM61
  GW626_11985 [XHU83270.1]
GH65
  GW626_06170 [XHU82223.1]
GH73
  GW626_09265 [XHU82780.1]
  GW626_19410 [XHU84607.1]
GH73+CBM50
  GW626_08780 [XHU82695.1]
GH85+CBM32
  GW626_01550 [XHU81398.1]
GH105
  GW626_10325 [XHU85368.1]
GH125
  GW626_01545 [XHU81397.1]
GH130
  GW626_08395 [XHU82628.1]
GH170
  GW626_09880 [XHU82889.1]
  GW626_12745 [XHU83414.1]
  GW626_08630 [XHU82666.1]
GH171
  GW626_09890 [XHU85361.1]
GH176
  GW626_10670 [XHU83033.1]
GH188
  GW626_08680 [XHU82676.1]
GT1
  GW626_10400 [XHU82983.1]
GT2
  GW626_11035 [XHU83095.1]
  GW626_10990 [XHU83087.1]
  GW626_10955 [XHU83081.1]
  GW626_02595 [XHU81590.1]
  GW626_14910 [XHU83807.1]
  GW626_21585 [XHU84977.1]
  GW626_18445 [XHU84438.1]
GT4
  GW626_11270 (fragment) [XHU83137.1]
  GW626_19680 [XHU84656.1]
  GW626_14920 [XHU83809.1]
  GW626_19645 [XHU84649.1]
  GW626_21545 [XHU84969.1]
  GW626_21565 [XHU84973.1]
  GW626_03730 [XHU81787.1]
  GW626_03740 [XHU81789.1]
  GW626_11045 [XHU85380.1]
  GW626_11040 [XHU83096.1]
  GW626_10970 [XHU83084.1]
  GW626_11025 [XHU83093.1]
  GW626_11020 [XHU83092.1]
  GW626_13210 (BshA) [XHU83496.1]
  GW626_10975 [XHU85378.1]
  GW626_19385 [XHU84602.1]
  GW626_19820 [XHU85516.1]
GT5
  GW626_11240 (GlgA) [XHU83131.1]
GT26
  GW626_14925 (fragment) [XHU85434.1]
  GW626_21550 [XHU84970.1]
GT28
  GW626_12210 [XHU83315.1]
  GW626_04365 [XHU81899.1]
GT51
  GW626_20530 [XHU84785.1]
  GW626_22100 [XHU85070.1]
  GW626_04920 [XHU81992.1]
  GW626_13100 [XHU83475.1]
  GW626_16115 [XHU84032.1]
GT108
  GW626_08390 [XHU82627.1]
GT119
  GW626_06490 [XHU85300.1]
  GW626_19180 [XHU84564.1]
  GW626_09200 [XHU82770.1]
  GW626_20900 [XHU84852.1]
  GW626_07225 (SpovE) [XHU82413.1]
GT122
  GW626_11030 [XHU83094.1]
GT133
  GW626_19650 [XHU84650.1]
CE4
  GW626_00765 (PdaB) [XHU81277.1]
  GW626_04355 [XHU85264.1]
  GW626_07915 [XHU82543.1]
  GW626_12130 [XHU83299.1]
  GW626_19600 [XHU84642.1]
  GW626_02725 (PdaA) [XHU81614.1]
CE7
  GW626_04320 [XHU81891.1]
CE9
  GW626_10150 [XHU82938.1]
  GW626_01075 (NagA) [XHU81321.1]
CE14
  GW626_13215 (Bshb1) [XHU83497.1]
CBM34+GH13
  GW626_05635 [XHU82125.1]
CBM41+CBM48+GH13
  GW626_09550 [XHU85356.1]
CBM48+GH13
  GW626_10900 (PulA) [XHU85376.1]
CBM50
  GW626_08745 [XHU82689.1]
  GW626_02435 [XHU81563.1]
  GW626_17555 [XHU84285.1]
  GW626_12080 [XHU83289.1]
  GW626_11830 [XHU83244.1]
  GW626_22700 [XHU85177.1]
  GW626_11555 [XHU83191.1]
  GW626_15335 (SpoviD) [XHU83882.1]
  GW626_13485 [XHU83546.1]
CBM50+CBM50
  GW626_16665 [XHU84131.1]
  GW626_20305 [XHU84744.1]
CBM50+CBM50+CBM50
  GW626_21605 [XHU84981.1]
CBM50+CBM50+CBM50+CBM50
  GW626_04030 [XHU81839.1]
CBM50+CBM50+GH18
  GW626_11655 [XHU83211.1]
  GW626_20420 [XHU84763.1]
  GW626_19055 [XHU85503.1]
CBM66+CBM66+CBM35
  GW626_17730 [XHU84316.1]
CBMnc+GH13
  GW626_11255 (GlgB) [XHU83134.1]